Organism: Yersinia pestis CO92
Source: YPES214092Cyc 21.5 (computationally predicted pathway/genome database)

Reaction steps:
1. a [lipoyl-carrier protein]-N6-lipoyl-L-lysine + H2O => a [lipoyl-carrier protein] + (R)-lipoate (EC 3.5.1)
   no enzyme is linked to this step in the database
2. H+ + (R)-lipoate + ATP => lipoyl-adenylate + diphosphate (EC 2.7.7.63)
   enzyme: lipoate-protein ligase A, encoded by lplA (YPO2414)
3. lipoyl-adenylate + [glycine cleavage system lipoyl-carrier protein]-L-lysine => a [glycine-cleavage complex H protein] N6-lipoyl-L-lysine + AMP + 2 H+ (EC 2.7.7.63)
   enzyme: lipoate-protein ligase A, encoded by lplA (YPO2414)
4. a [glycine-cleavage complex H protein] N6-lipoyl-L-lysine + a [lipoyl-carrier protein] => a [lipoyl-carrier protein]-N6-lipoyl-L-lysine + [glycine cleavage system lipoyl-carrier protein]-L-lysine (EC 2.3.1.200)
   no enzyme is linked to this step in the database

Genes (1): lplA

The pathway described above is: lipoate salvage II

Identifier: PWY-6984
Pathway class: Lipoate Biosynthesis
Evidence: computational
